Pantothenate/CoA biosynthesis in Imperialibacter roseus P4T

Genome GCF_032999765.1 (Bacteroidota); 7 of 13 orthologous groups present.

- PanB, Ketopantoate hydroxymethyltransferase (COG0413; EC 2.1.2.11): RT717_RS21915 (WP_317488492.1, 273 aa)
  (6R)-5,10-methylene-5,6,7,8-tetrahydrofolate + 3-methyl-2-oxobutanoate + H2O = 2-dehydropantoate + (6S)-5,6,7,8-tetrahydrofolate
- PanD, Aspartate 1-decarboxylase (COG0853; EC 4.1.1.11): RT717_RS27030 (WP_317489434.1, 116 aa)
  L-aspartate + H(+) = beta-alanine + CO2
- GadA, Aspartate 1-decarboxylase (COG0076; EC 4.1.1.11): RT717_RS15300 (WP_317487256.1, 464 aa), RT717_RS17445 (WP_317487669.1, 472 aa), RT717_RS18220 (WP_317487814.1, 646 aa), RT717_RS24985 (WP_317489060.1, 484 aa)
  L-aspartate + H(+) = beta-alanine + CO2
- PanC, Pantothenate synthetase (pantoate--beta-alanine ligase, AMP-forming) (COG0414; EC 6.3.2.1): RT717_RS27025 (WP_317489433.1, 285 aa)
  (R)-pantoate + beta-alanine + ATP = (R)-pantothenate + AMP + diphosphate + H(+)
- CoaBC, Phosphopantothenoylcysteine synthetase (COG0452; EC 4.1.1.36;EC 6.3.2.5): RT717_RS14325 (WP_317487067.1, 398 aa)
  N-[(R)-4-phosphopantothenoyl]-L-cysteine + H(+) = (R)-4'-phosphopantetheine + CO2; (R)-4'-phosphopantothenate + L-cysteine + CTP = N-[(R)-4-phosphopantothenoyl]-L-cysteine + CMP + diphosphate + H(+)
- CoaD, Phosphopantetheine adenylyltransferase (COG0669; EC 2.7.7.3): RT717_RS14765 (WP_317487151.1, 151 aa)
  (R)-4'-phosphopantetheine + ATP + H(+) = 3'-dephospho-CoA + diphosphate
- CoaE, Dephospho-CoA kinase (COG0237; EC 2.7.1.24): RT717_RS26090 (WP_317489264.1, 210 aa)
  3'-dephospho-CoA + ATP = ADP + CoA + H(+)
Not found in this genome: PanE (COG1893), aPPS (COG1701), CoaA (COG1072), PanK (COG5146), PoK (COG1829), CAB4 (COG1019)
